Organism: Setaria viridis
Source: MapMan bin assignment (PLAZA 5.0)

Genes assigned to this bin (1):
- LOC117866735 (lysophospholipid acyltransferase 1)

MapMan bin: Lipid metabolism > glycerolipid biosynthesis > phosphatidylcholine > acyl-CoA:lysophosphatidylcholine acyltransferase
Identifier: 5.2.5.6
Parent bin: Lipid metabolism > glycerolipid biosynthesis > phosphatidylcholine
